Gut microbiome atlas model msp_1837: Inositol phosphate metabolism
Organism: unclassified Alistipes (metagenomic species pangenome msp_1837)
3 reactions.
The model file names no subsystems; reactions are grouped by the subsystem or pathway that their identifiers have in BiGG, VMH, KEGG or MetaCyc, so a group may be only a fragment of its pathway.

- H2O + Inositol 1-phosphate → Phosphate + H+ + L-Inositol in the cytosol. myo-Inositol 1-phosphate phosphahydrolase (EC 3.1.3.25), no gene assigned.
- H2O + Inositol 4-phosphate → Phosphate + H+ + L-Inositol in the cytosol. myo-Inositol 4-phosphate phosphahydrolase (EC 3.1.3.25), no gene assigned.
- ATP + 1-Phosphatidyl-myo-inositol → ADP + Phosphatidylinositol 4-phosphate in the cytosol. ATP:1-Phosphatidyl-1D-myo-inositol 4-phosphotransferase (EC 2.7.1.67), no gene assigned.